Phenylalanine, tyrosine and tryptophan biosynthesis in Clostridia bacterium CIM:MAG 232 (metagenomic species pangenome msp_1021)
Subsystem of Gut microbiome atlas model msp_1021, a genome-scale metabolic model of Clostridia bacterium CIM:MAG 232 (metagenomic species pangenome msp_1021). It holds 14 reactions.
The model file names no subsystems; reactions are grouped by the subsystem or pathway that their identifiers have in BiGG, VMH, KEGG or MetaCyc, so a group may be only a fragment of its pathway.

- L-Serine + indol -> H2O + L-Tryptophan in the cytosol. L-Serine hydro-lyase (adding indoleglycerol-phosphate) (EC 4.2.1.20), no gene assigned.
- H+ + Pretyrosine -> H2O + CO2 + L-Phenylalanine in the cytosol. L-Arogenate hydro-lyase (decarboxylating) (EC 4.2.1.51, 4.2.1.91), no gene assigned.
- Anthranilate + PRPP -> PPi + N-5-phosphoribosyl-anthranilate in the cytosol. N-(5-Phospho-D-ribosyl)anthranilate:pyrophosphate (EC 2.4.2.18), no gene assigned.
- H2O + Phosphoenolpyruvate + D-Erythrose4-phosphate -> Phosphate + H+ + DAHP in the cytosol. Phosphoenolpyruvate:D-erythrose-4-phosphate (EC 2.5.1.54, 4.1.2.15), no gene assigned.
- DAHP -> Phosphate + H+ + 5-Dehydroquinate in the cytosol. 2-Dehydro-3-deoxy-D-arabino-heptonate 7-phosphate phosphate-lyase (EC 4.2.3.4, 4.6.1.3), no gene assigned.
- 5-Dehydroquinate -> H2O + 3-Dehydroshikimate in the cytosol. 3-Dehydroquinate hydro-lyase (EC 4.2.1.10), no gene assigned.
- NADP + Shikimate <-> NADPH + H+ + 3-Dehydroshikimate in the cytosol. Shikimate:NADP+ 5-oxidoreductase (EC 1.1.1.25, 1.1.1.282), no gene assigned.
- Glyceraldehyde3-phosphate + indol -> Indoleglycerol phosphate in the cytosol. (1S,2R)-1-C-(indol-3-yl)glycerol 3-phosphate (EC 4.1.2.8, 4.2.1.20), no gene assigned.
- ATP + Shikimate -> ADP + 3-phosphoshikimate in the cytosol. ATP:shikimate 3-phosphotransferase (EC 2.7.1.71), no gene assigned.
- Phosphoenolpyruvate + 3-phosphoshikimate <-> Phosphate + H+ + 5-O--1-Carboxyvinyl-3-phosphoshikimate in the cytosol. Phosphoenolpyruvate:3-phosphoshikimate (EC 2.5.1.19), no gene assigned.
- 5-O--1-Carboxyvinyl-3-phosphoshikimate -> Phosphate + H+ + Chorismate in the cytosol. 5-O-(1-Carboxyvinyl)-3-phosphoshikimate phosphate-lyase (EC 4.2.3.5), no gene assigned.
- Chorismate -> Prephenate in the cytosol. Chorismate pyruvatemutase (EC 5.4.99.5), no gene assigned.
- H+ + Prephenate -> H2O + CO2 + Phenylpyruvate in the cytosol. Prephenate hydro-lyase (decarboxylating) (EC 4.2.1.51, 4.2.1.91), no gene assigned.
- NAD + Prephenate -> NADH + CO2 + p-hydroxyphenylpyruvate in the cytosol. Prephenate:NAD+ oxidoreductase(decarboxylating) (EC 1.3.1.12, 1.3.1.43, 1.3.1.52), no gene assigned.